Pentose phosphate pathway in Halorarum salinum

Class: Carbohydrate degradation. Proteins placed by automatic annotation (unreviewed entries).

Sub-pathway: D-ribose 5-phosphate from D-ribulose 5-phosphate (non-oxidative stage)
Step 1 of 1: ribose-5-phosphate isomerase (EC 5.3.1.6). Genes: rpiA (HUG12_02790, A0A7D5L8Y8)
  aldehydo-D-ribose 5-phosphate = D-ribulose 5-phosphate [RHEA:14657]

Sub-pathway: D-ribulose 5-phosphate from D-glucose 6-phosphate (oxidative stage)
Step 1 of 3: glucose-6-phosphate dehydrogenase [NAD(P)(+)] (EC 1.1.1.363). Genes: HUG12_18245 (A0A7D5QIP5)
  D-glucose 6-phosphate + NAD(+) = 6-phospho-D-glucono-1,5-lactone + NADH + H(+) [RHEA:38215]

Not placed at a step:
Member: phosphogluconate dehydrogenase (NAD(+)-dependent, decarboxylating) (EC 1.1.1.343). Genes: gnd (HUG12_03635, A0A7D5QEQ8)
  6-phospho-D-gluconate + NAD(+) = D-ribulose 5-phosphate + CO2 + NADH [RHEA:33023]
